A KEGG organism pathway
Organism: Afipia carboxydohydrogena (Prokaryotes > Bacteria > Alphaproteobacteria > Afipia)
Derived from the reference map by orthology, which does not show that the pathway is active here.

Reactions:
UDP-glucose <=> UDP-glucuronate. UDP-glucose + H2O + 2 NAD+ <=> UDP-glucuronate + 2 NADH + 2 H+ (R00286, EC 1.1.1.22). Catalysed by UDPglucose 6-dehydrogenase: AFIC_000527.
D-Glucose 1-phosphate => UDP-glucose. UTP + D-Glucose 1-phosphate <=> Diphosphate + UDP-glucose (R00289, EC 2.7.7.9). Catalysed by UTP--glucose-1-phosphate uridylyltransferase: galU (AFIC_000738).
D-Ribulose 5-phosphate <=> D-Xylulose 5-phosphate (R01529, EC 5.1.3.1). Catalysed by ribulose-phosphate 3-epimerase: rpe (AFIC_001201), rpe (AFIC_002625).
D-Ribulose 1-phosphate <=> Glycerone phosphate + Glycolaldehyde (R12696, EC 4.1.2.17). Catalysed by L-fuculose-phosphate aldolase: AFIC_002925.

This pathway is Pentose and glucuronate interconversions - Afipia carboxydohydrogena.
KEGG pathway pcax00040
Class: Metabolism > Carbohydrate metabolism
